Organism: Empedobacter falsenii 1681-1, genome GCF_013488205.1 (Bacteroidota); 7 of 13 orthologous groups of one pathway present.

- PanB, Ketopantoate hydroxymethyltransferase (COG0413; EC 2.1.2.11): FH779_RS01720 (WP_180905833.1, 271 aa)
- PanE, Ketopantoate reductase (COG1893; EC 1.1.1.169): FH779_RS01015 (WP_180905743.1, 300 aa)
- PanD, Aspartate 1-decarboxylase (COG0853; EC 4.1.1.11): FH779_RS17225 (WP_180905565.1, 115 aa)
- PanC, Pantothenate synthetase (pantoate--beta-alanine ligase, AMP-forming) (COG0414; EC 6.3.2.1): FH779_RS17230 (WP_180905566.1, 280 aa)
- CoaBC, Phosphopantothenoylcysteine synthetase (COG0452; EC 4.1.1.36;EC 6.3.2.5): FH779_RS08995 (WP_180904403.1, 399 aa)
- CoaD, Phosphopantetheine adenylyltransferase (COG0669; EC 2.7.7.3): FH779_RS13205 (WP_038331887.1, 153 aa)
- CoaE, Dephospho-CoA kinase (COG0237; EC 2.7.1.24): FH779_RS01875 (WP_180905859.1, 200 aa)
Not found in this genome: GadA (COG0076), aPPS (COG1701), CoaA (COG1072), PanK (COG5146), PoK (COG1829), CAB4 (COG1019)

Pathway or system: Pantothenate/CoA biosynthesis.
